Carbohydrate-active enzymes of one genome, by CAZy family (locus or protein name [GenBank protein]).
Glycoside Hydrolases (GH) in 9 proteins; GlycosylTransferases (GT) in 28 proteins; Carbohydrate Esterases (CE) in 1 proteins; Carbohydrate-Binding Modules (CBM) in 2 proteins

GH3
  NMW_2254 (NagZ) [CBA09811.1]
GH23
  NMW_0341 (YjbJ) [CBA04866.1]
  NMW_2541 (Slt1) [CBA10092.1]
GH23+CBM50
  NMW_1364 [CBA07955.1]
GH65
  NMW_0720 (YvdK) [CBA06010.1]
GH102
  NMW_0751 (MltA) [CBA06103.1]
GH103
  NMW_1568 (MltB) [CBA08570.1]
GH108
  NMW_0708 [CBA05974.1]
GHnc
  NMW_2360 (RlpA) [CBA09914.1]
GT2
  NMW_0807 (LgtA) [CBA06274.1]
  NMW_0056 (LgtF) [CBA04011.1]
  NMW_0502 [CBA05351.1]
  NMW_1757 (fragment) [CBA08987.1]
  NMW_1758 (fragment) [CBA08988.1]
GT4
  NMW_2519 (Rfag5) [CBA10070.1]
  NMW_2128 (SiaD) [CBA09685.1]
  NMW_0055 (fragment) [CBA04008.1]
  NMW_1718 (fragment) [CBA08908.1]
  NMW_1792 (fragment) [CBA09052.1]
  NMW_1793 (fragment) [CBA09054.1]
  NMW_1794 (fragment) [CBA09056.1]
  NMW_1795 (fragment) [CBA09059.1]
  NMW_1950 (fragment) [CBA09368.1]
  NMW_1951 (fragment) [CBA09370.1]
GT9
  NMW_0841 (WaaC) [CBA06378.1]
  NMW_0556 (possible fragment) [CBA05514.1]
GT19
  NMW_0381 (LpxB) [CBA04987.1]
GT25
  NMW_0805 (Lgtb1) [CBA06268.1]
  NMW_0806 (Lgtb3) [CBA06271.1]
GT28
  NMW_1595 (MurG) [CBA08650.1]
GT30
  NMW_0043 (GnD) [CBA03971.1]
GT51
  NMW_1809 (MrcA) [CBA09086.1]
  NMW_2205 (fragment) [CBA09762.1]
GT52
  NMW_1776 (Hiss3) [CBA09022.1]
GT107
  NMW_2114 (Lipa5) (fragment) [CBA09670.1]
GT107+GT107
  NMW_2113 (Lipa3) (fragment) [CBA09669.1]
GT119
  NMW_1596 (FtsW) [CBA08653.1]
CE11
  NMW_0042 (LpxC) [CBA03969.1]
CBM50
  NMW_2516 [CBA10067.1]

This is Neisseria meningitidis alpha275.